Type IV secretion system in Rummeliibacillus stabekisii PP9

Genome GCF_001617605.1 (Bacilli); 1 of 18 orthologous groups present.

- TraF, Type IV secretion/DNA transfer system protease TraF (COG4959): ATY39_RS02525 (WP_066785366.1, 189 aa), ATY39_RS13000 (WP_066790420.1, 179 aa)
Not found in this genome: VirB1 (COG6031), VirB2 (COG3838), VirB3 (COG3702), VirB4 (COG3451), VirB5 (COG6032), VirB6 (COG3704), VirB7 (COG6033), VirB8 (COG3736), VirB9 (COG3504), VirB10 (COG2948), VirB11 (COG0630), VirD2 (COG3843), VirD4 (COG3505), VirJ (COG3946), TrbD (COG5268), TrbF (COG3701), TrbL (COG3846)
